CDP-diacylglycerol biosynthesis in Eulacestoma nigropectus

Class: Phospholipid metabolism. Proteins placed by automatic annotation (unreviewed entries).

Sub-pathway: CDP-diacylglycerol from sn-glycerol 3-phosphate
Step 3 of 3: phosphatidate cytidylyltransferase (EC 2.7.7.41). Genes: Cds1 (EULNIG_R00712, A0A7K8CRU1)
  a 1,2-diacyl-sn-glycero-3-phosphate + CTP + H(+) = a CDP-1,2-diacyl-sn-glycerol + diphosphate [RHEA:16229]
  1-hexadecanoyl-2-(5Z,8Z,11Z,14Z-eicosatetraenoyl)-sn-glycero-3-phosphate + CTP + H(+) = 1-hexadecanoyl-2-(5Z,8Z,11Z,14Z-eicosatetraenoyl)-sn-glycero-3-cytidine-5'-diphosphate + diphosphate [RHEA:45652]
  1,2-di-(9Z-octadecenoyl)-sn-glycero-3-phosphate + CTP + H(+) = 1,2-di-(9Z-octadecenoyl)-sn-glycero-3-cytidine-5'-diphosphate + diphosphate [RHEA:45676]
  1,2-di-(5Z,8Z,11Z,14Z)-eicosatetraenoyl-sn-glycero-3-phosphate + CTP + H(+) = 1,2-di-(5Z,8Z,11Z,14Z-eicosatetraenoyl)-sn-glycero-3-cytidine-5'-diphosphate + diphosphate [RHEA:45656]
  1-octadecanoyl-2-(9Z-octadecenoyl)-sn-glycero-3-phosphate + CTP + H(+) = 1-octadecanoyl-2-(9Z-octadecenoyl)-sn-glycero-3-cytidine-5'-diphosphate + diphosphate [RHEA:45664]
  1-octadecanoyl-2-(9Z,12Z-octadecadienoyl)-sn-glycero-3-phosphate + CTP + H(+) = 1-octadecanoyl-2-(9Z,12Z-octadecadienoyl)-sn-glycero-3-cytidine-5'-diphosphate + diphosphate [RHEA:45660]
  1-octadecanoyl-2-(5Z,8Z,11Z,14Z-eicosatetraenoyl)-sn-glycero-3-phosphate + CTP + H(+) = 1-octadecanoyl-2-(5Z,8Z,11Z,14Z-eicosatetraenoyl)-sn-glycero-3-cytidine-5'-diphosphate + diphosphate [RHEA:45648]
  1-octadecanoyl-2-(4Z,7Z,10Z,13Z,16Z,19Z-docosahexaenoyl)-sn-glycero-3-phosphate + CTP + H(+) = 1-octadecanoyl-2-(4Z,7Z,10Z,13Z,16Z,19Z-docosahexaenoyl)-sn-glycero-3-cytidine-5'-diphosphate + diphosphate [RHEA:45668]
  1,2-di-(9Z,12Z-octadecadienoyl)-sn-glycero-3-phosphate + CTP + H(+) = 1,2-di-(9Z,12Z-octadecadienoyl)-sn-glycero-3-cytidine-5'-diphosphate + diphosphate [RHEA:45672]
Step 3 of 3: phosphatidate cytidylyltransferase (EC 2.7.7.41). Genes: Cds2 (EULNIG_R02900, A0A7K8D121)
  a 1,2-diacyl-sn-glycero-3-phosphate + CTP + H(+) = a CDP-1,2-diacyl-sn-glycerol + diphosphate [RHEA:16229]
  1-hexadecanoyl-2-(5Z,8Z,11Z,14Z-eicosatetraenoyl)-sn-glycero-3-phosphate + CTP + H(+) = 1-hexadecanoyl-2-(5Z,8Z,11Z,14Z-eicosatetraenoyl)-sn-glycero-3-cytidine-5'-diphosphate + diphosphate [RHEA:45652]
  1,2-di-(9Z-octadecenoyl)-sn-glycero-3-phosphate + CTP + H(+) = 1,2-di-(9Z-octadecenoyl)-sn-glycero-3-cytidine-5'-diphosphate + diphosphate [RHEA:45676]
  1-octadecanoyl-2-(4Z,7Z,10Z,13Z,16Z,19Z-docosahexaenoyl)-sn-glycero-3-phosphate + CTP + H(+) = 1-octadecanoyl-2-(4Z,7Z,10Z,13Z,16Z,19Z-docosahexaenoyl)-sn-glycero-3-cytidine-5'-diphosphate + diphosphate [RHEA:45668]
  1,2-di-(9Z,12Z-octadecadienoyl)-sn-glycero-3-phosphate + CTP + H(+) = 1,2-di-(9Z,12Z-octadecadienoyl)-sn-glycero-3-cytidine-5'-diphosphate + diphosphate [RHEA:45672]
  1,2-di-(5Z,8Z,11Z,14Z)-eicosatetraenoyl-sn-glycero-3-phosphate + CTP + H(+) = 1,2-di-(5Z,8Z,11Z,14Z-eicosatetraenoyl)-sn-glycero-3-cytidine-5'-diphosphate + diphosphate [RHEA:45656]
  1-octadecanoyl-2-(5Z,8Z,11Z,14Z-eicosatetraenoyl)-sn-glycero-3-phosphate + CTP + H(+) = 1-octadecanoyl-2-(5Z,8Z,11Z,14Z-eicosatetraenoyl)-sn-glycero-3-cytidine-5'-diphosphate + diphosphate [RHEA:45648]
  1-octadecanoyl-2-(9Z,12Z-octadecadienoyl)-sn-glycero-3-phosphate + CTP + H(+) = 1-octadecanoyl-2-(9Z,12Z-octadecadienoyl)-sn-glycero-3-cytidine-5'-diphosphate + diphosphate [RHEA:45660]
  1-octadecanoyl-2-(9Z-octadecenoyl)-sn-glycero-3-phosphate + CTP + H(+) = 1-octadecanoyl-2-(9Z-octadecenoyl)-sn-glycero-3-cytidine-5'-diphosphate + diphosphate [RHEA:45664]

Not placed at a step:
Other members. Genes: Tamm41 (EULNIG_R08901, A0A7K8DL56)
